Cytoskeleton organisation > nuclear dynamics > nuclear movement > LINC cytoskeleton-nucleoskeleton-linker complex > myosin-SUN-WIP adaptor *(WIT1/2)
Solanum tuberosum, MapMan bin assignment (Mercator4 v7, UniTato)

Identifier: 20.4.3.1.2
Parent bin: Cytoskeleton organisation > nuclear dynamics > nuclear movement > LINC cytoskeleton-nucleoskeleton-linker complex

Genes assigned to this bin (2):
- Soltu.DM.02G009020
- Soltu.DM.05G001630
